A KEGG organism pathway
Organism: Brettanomyces bruxellensis (Eukaryotes > Fungi > Ascomycetes > Pichiomycetes)
Genes are placed on KEGG's reference pathway by orthology. The organism may not use every step.

Reactions
* Dolichyl phosphate D-mannose + [Protein]-L-serine => (Man)1 (Ser/Thr)1. Dolichyl phosphate D-mannose + [Protein]-L-serine <=> Dolichyl phosphate + G13027 (R07620, EC 2.4.1.109). Catalysed by dolichyl-phosphate-mannose-protein mannosyltransferase: BRETT_005260, BRETT_002001, BRETT_002127, BRETT_004490, BRETT_004953.

This pathway is Mannose type O-glycan biosynthesis - Brettanomyces bruxellensis.
KEGG pathway bbrx00515
Class: Metabolism > Glycan biosynthesis and metabolism
